Glutathione biosynthesis in Dorcoceras hygrometricum

Class: Sulfur metabolism. Proteins placed by automatic annotation (unreviewed entries).

Sub-pathway: glutathione from L-cysteine and L-glutamate
Step 2 of 2: glutathione synthase (EC 6.3.2.3). Genes: F511_23613 (A0A2Z7CKF5)
  gamma-L-glutamyl-L-cysteine + glycine + ATP = glutathione + ADP + phosphate + H(+) [RHEA:13557]

Not placed at a step:
Other members. Genes: F511_07394 (A0A2Z7BAK9)
